A KEGG organism pathway
Organism: Bacteroides thetaiotaomicron VPI-5482 (Prokaryotes > Bacteria > Bacteroidota > Bacteroides)
Projected from a reference pathway through KEGG orthologs, so not all of it need apply to this organism.

Reaction sequence 1 (genes listed for only part of it):
1) D-Glyceraldehyde 3-phosphate + Pyruvate <=> 1-Deoxy-D-xylulose 5-phosphate. Pyruvate + D-Glyceraldehyde 3-phosphate <=> 1-Deoxy-D-xylulose 5-phosphate + CO2 (R05636, EC 2.2.1.7). Catalysed by 1-deoxy-D-xylulose-5-phosphate synthase: BT_1403, BT_4099.
2) 1-Deoxy-D-xylulose 5-phosphate => 2-C-Methyl-D-erythritol 4-phosphate. 2-C-Methyl-D-erythritol 4-phosphate + NADP+ <=> 1-Deoxy-D-xylulose 5-phosphate + NADPH + H+ (R05688, EC 1.1.1.267). Catalysed by 1-deoxy-D-xylulose-5-phosphate reductoisomerase: BT_2002.
3) 2-C-Methyl-D-erythritol 4-phosphate => 4-(Cytidine 5'-diphospho)-2-C-methyl-D-erythritol. 2-C-Methyl-D-erythritol 4-phosphate + CTP <=> 4-(Cytidine 5'-diphospho)-2-C-methyl-D-erythritol + Diphosphate (R05633, EC 2.7.7.60). Catalysed by 2-C-methyl-D-erythritol 4-phosphate cytidylyltransferase: BT_2881, BT_3923.
4) 4-(Cytidine 5'-diphospho)-2-C-methyl-D-erythritol => 2-Phospho-4-(cytidine 5'-diphospho)-2-C-methyl-D-erythritol. 4-(Cytidine 5'-diphospho)-2-C-methyl-D-erythritol + ATP <=> 2-Phospho-4-(cytidine 5'-diphospho)-2-C-methyl-D-erythritol + ADP (R05634, EC 2.7.1.148). Catalysed by 4-diphosphocytidyl-2-C-methyl-D-erythritol kinase: BT_0624.
5) 2-Phospho-4-(cytidine 5'-diphospho)-2-C-methyl-D-erythritol => 2-C-Methyl-D-erythritol 2,4-cyclodiphosphate. 2-Phospho-4-(cytidine 5'-diphospho)-2-C-methyl-D-erythritol <=> 2-C-Methyl-D-erythritol 2,4-cyclodiphosphate + CMP (R05637, EC 4.6.1.12). Catalysed by 2-C-methyl-D-erythritol 2,4-cyclodiphosphate synthase: BT_3884.
6) 2-C-Methyl-D-erythritol 2,4-cyclodiphosphate => 1-Hydroxy-2-methyl-2-butenyl 4-diphosphate. 2-C-Methyl-D-erythritol 2,4-cyclodiphosphate + 2 Reduced ferredoxin <=> 1-Hydroxy-2-methyl-2-butenyl 4-diphosphate + H2O + 2 Oxidized ferredoxin (R08689, EC 1.17.7.1). Catalysed by (E)-4-hydroxy-3-methylbut-2-enyl-diphosphate synthase: BT_2517. Alternatively: 1-Hydroxy-2-methyl-2-butenyl 4-diphosphate + H2O + Oxidized flavodoxin <=> 2-C-Methyl-D-erythritol 2,4-cyclodiphosphate + Reduced flavodoxin (R10859, EC 1.17.7.3). Catalysed by (E)-4-hydroxy-3-methylbut-2-enyl-diphosphate synthase: BT_2517.
7) 1-Hydroxy-2-methyl-2-butenyl 4-diphosphate => Isopentenyl diphosphate. 1-Hydroxy-2-methyl-2-butenyl 4-diphosphate + 2 Reduced ferredoxin + 2 H+ <=> Isopentenyl diphosphate + 2 Oxidized ferredoxin + H2O (R05884, EC 1.17.7.4). Catalysed by 4-hydroxy-3-methylbut-2-en-1-yl diphosphate reductase: BT_2061.
8) Isopentenyl diphosphate <=> Dimethylallyl diphosphate. Reaction R01123. No gene is listed for this step.

Reaction sequence 2:
1) Dimethylallyl diphosphate + Isopentenyl diphosphate => Geranyl diphosphate. Dimethylallyl diphosphate + Isopentenyl diphosphate <=> Diphosphate + Geranyl diphosphate (R01658, EC 2.5.1.1). Catalysed by geranylgeranyl diphosphate synthase, type II: BT_2058.
2) Geranyl diphosphate + Isopentenyl diphosphate => trans,trans-Farnesyl diphosphate. Geranyl diphosphate + Isopentenyl diphosphate <=> Diphosphate + trans,trans-Farnesyl diphosphate (R02003, EC 2.5.1.10). Catalysed by geranylgeranyl diphosphate synthase, type II: BT_2058.
3) trans,trans-Farnesyl diphosphate + Isopentenyl diphosphate => Geranylgeranyl diphosphate. trans,trans-Farnesyl diphosphate + Isopentenyl diphosphate <=> Diphosphate + Geranylgeranyl diphosphate (R02061, EC 2.5.1.29). Catalysed by geranylgeranyl diphosphate synthase, type II: BT_2058.

Further reactions:
  1-Hydroxy-2-methyl-2-butenyl 4-diphosphate => Dimethylallyl diphosphate. Dimethylallyl diphosphate + 2 Oxidized ferredoxin + H2O <=> 1-Hydroxy-2-methyl-2-butenyl 4-diphosphate + 2 Reduced ferredoxin + 2 H+ (R08210, EC 1.17.7.4). Catalysed by 4-hydroxy-3-methylbut-2-en-1-yl diphosphate reductase: BT_2061.
  trans,trans-Farnesyl diphosphate => di-trans,poly-cis-Undecaprenyl diphosphate. trans,trans-Farnesyl diphosphate + 8 Isopentenyl diphosphate <=> di-trans,poly-cis-Undecaprenyl diphosphate + 8 Diphosphate (R06447, EC 2.5.1.31). Catalysed by undecaprenyl diphosphate synthase: BT_3726.
  trans,trans-Farnesyl diphosphate => all-trans-Octaprenyl diphosphate. trans,trans-Farnesyl diphosphate + 5 Isopentenyl diphosphate <=> all-trans-Octaprenyl diphosphate + 5 Diphosphate (R09248, EC 2.5.1.90). Catalysed by octaprenyl-diphosphate synthase: BT_3261.

This pathway is Terpenoid backbone biosynthesis - Bacteroides thetaiotaomicron VPI-5482.
KEGG pathway bth00900
Class: Metabolism > Metabolism of terpenoids and polyketides

Terpenoids, also known as isoprenoids, are a large class of natural products consisting of isoprene (C5) units. There are two biosynthetic pathways, the mevalonate pathway and the non-mevalonate pathway or the MEP/DOXP pathway, for the terpenoid building blocks: isopentenyl diphosphate (IPP) and dimethylallyl diphosphate (DMAPP). The action of prenyltransferases then generates higher-order building blocks: geranyl diphosphate (GPP), farsenyl diphosphate (FPP), and geranylgeranyl diphosphate (GGPP), which are the precursors of monoterpenoids (C10), sesquiterpenoids (C15), and diterpenoids (C20), respectively. Condensation of these building blocks gives rise to the precursors of sterols (C30) and carotenoids (C40). The MEP/DOXP pathway is absent in higher animals and fungi, but in green plants the MEP/DOXP and mevalonate pathways co-exist in separate cellular compartments. The MEP/DOXP pathway, operating in the plastids, is responsible for the formation of essential oil monoterpenes and linalyl acetate, some sesquiterpenes, diterpenes, and carotenoids and phytol. The mevalonate pathway, operating in the cytosol, gives rise to triterpenes, sterols, and most sesquiterpenes.
